L-methionine biosynthesis via de novo pathway in Tamaricihabitans halophyticus

Class: Amino-acid biosynthesis. Proteins placed by automatic annotation (unreviewed entries).

Sub-pathway: L-homoserine from L-aspartate
Step 1 of 3: aspartate kinase (EC 2.7.2.4). Genes: EV191_103249 (A0A4V2SUG6)
  L-aspartate + ATP = 4-phospho-L-aspartate + ADP [RHEA:23776]
Step 2 of 3: aspartate-semialdehyde dehydrogenase (EC 1.2.1.11). Genes: asd (EV191_103248, A0A4R2R4A4)
  L-aspartate 4-semialdehyde + phosphate + NADP(+) = 4-phospho-L-aspartate + NADPH + H(+) [RHEA:24284]
Step 3 of 3: homoserine dehydrogenase (EC 1.1.1.3). Genes: EV191_10210 (A0A4R2QXA3)
  L-homoserine + NAD(+) = L-aspartate 4-semialdehyde + NADH + H(+) [RHEA:15757]
  L-homoserine + NADP(+) = L-aspartate 4-semialdehyde + NADPH + H(+) [RHEA:15761]

Sub-pathway: L-methionine from L-homocysteine (MetE route)
Step 1 of 1: 5-methyltetrahydropteroyltriglutamate--homocysteine S-methyltransferase (EC 2.1.1.14). Genes: metE (EV191_104218, A0A4R2QUJ7)
  5-methyltetrahydropteroyltri-L-glutamate + L-homocysteine = tetrahydropteroyltri-L-glutamate + L-methionine [RHEA:21196]

Sub-pathway: L-methionine from L-homocysteine (MetH route)
Step 1 of 1: methionine synthase (EC 2.1.1.13). Genes: EV191_10763 (A0A4R2QML9)
  (6S)-5-methyl-5,6,7,8-tetrahydrofolate + L-homocysteine = (6S)-5,6,7,8-tetrahydrofolate + L-methionine [RHEA:11172]
